CTP biosynthesis via de novo pathway in Phocaeicola dorei CL02T12C06

Class: Pyrimidine metabolism. Proteins placed by automatic annotation (unreviewed entries).

Sub-pathway: UDP from UMP (UMPK route)
Step 1 of 1: UMP kinase (EC 2.7.4.22). Genes: pyrH (HMPREF1064_04996, I9EXM9)
  UMP + ATP = UDP + ADP [RHEA:24400]

Sub-pathway: CTP from UDP
Step 2 of 2: CTP synthase (glutamine hydrolyzing) (EC 6.3.4.2). Genes: pyrG (HMPREF1064_03407, I8VW30)
  UTP + L-glutamine + ATP + H2O = CTP + L-glutamate + ADP + phosphate + 2 H(+) [RHEA:26426]
  UTP + NH4(+) + ATP = CTP + ADP + phosphate + 2 H(+) [RHEA:16597]
  L-glutamine + H2O = L-glutamate + NH4(+) [RHEA:15889]
